A KEGG organism pathway
Organism: Imperialibacter roseus (Prokaryotes > Bacteria > Bacteroidota > Imperialibacter)
The steps and any description are KEGG's general ones. This genome's genes are matched to them by orthology.
Only part of this genome's gene assignments is listed here.

## Genes
  dnaK (RT717_21825): molecular chaperone DnaK [K04043]
  groL (RT717_08910): chaperonin GroEL [K04077; EC 5.6.1.7]
  htpG (RT717_25575): molecular chaperone HtpG [K04079]

Name of this pathway: Integrated stress response (ISR) signaling pathway - Imperialibacter roseus
KEGG pathway iro04156
Class: Cellular Processes > Cell growth and death
